Reactions with no subsystem in unclassified Lachnospiraceae (metagenomic species pangenome msp_1541) (part 2 of 3)
Subsystem of Gut microbiome atlas model msp_1541, a genome-scale metabolic model of unclassified Lachnospiraceae (metagenomic species pangenome msp_1541). It holds 488 reactions.

- fa4coa + 1-anteisopentadecanoyl-sn-glycerol 3-phosphate -> CoA + 1,2-dianteisopentadecanoyl-sn-glycerol 3-phosphate in the cytosol. anteisopentadecanoyl-1-acylglycerol-3-phosphate O-acyltransferase (EC 2.3.1.51), no gene assigned.
- Glycerol-3-phosphate + fa6coa -> CoA + 1-isohexadecanoyl-sn-glycerol 3-phosphate in the cytosol. isohexadecanoyl-glycerol-3-phosphate O-acyltransferase (EC 2.3.1.15), no gene assigned.
- fa6coa + 1-isohexadecanoyl-sn-glycerol 3-phosphate -> CoA + 1,2-diisohexadecanoyl-sn-glycerol 3-phosphate in the cytosol. isohexadecanoyl-1-acylglycerol-3-phosphate O-acyltransferase (EC 2.3.1.51), no gene assigned.
- ATP + CoA + H+ + ocdca -> PPi + AMP + strcoa in the cytosol. fatty-acid-CoA ligase (octadecanoate transport via vectoral Co-A coupling) (EC 6.2.1.3), no gene assigned.
- strcoa + 1-octadecanoyl-sn-glycerol 3-phosphate -> CoA + 1,2-dioctadecanoyl-sn-glycerol 3-phosphate in the cytosol. stearoyl-1-acylglycerol-3-phosphate O-acyltransferase (EC 2.3.1.51), no gene assigned.
- ATP + CoA + H+ + hexadecenoate -> PPi + AMP + Hexadecenoyl-CoA in the cytosol. fatty-acid-CoA ligase (hexadecenoate transport via vectoral Co-A coupling) (EC 6.2.1.3), no gene assigned.
- ATP + CoA + H+ + octadecenoate -> PPi + AMP + Octadecenoyl-CoA in the cytosol. fatty-acid-CoA ligase (octadecenoate transport via vectoral Co-A coupling) (EC 6.2.1.3), no gene assigned.
- H2O + 1-tetradec-7-enoyl-sn-glycerol 3-phosphate -> H+ + Glycerol-3-phosphate + tetradecenoate in the cytosol. Lysophospholipase L1 (2-acylglycerophosphotidate, n-C14:1) (periplasm) (EC 3.1.1.5), no gene assigned.
- ATP + CoA + H+ + tetradecenoate -> PPi + AMP + Tetradecenoyl-CoA in the cytosol. fatty-acid-CoA ligase (tetradecenoate transport via vectoral Co-A coupling) (EC 6.2.1.3), no gene assigned.
- Dodecanoyl-ACP + 1-dodecanoyl-sn-glycerol 3-phosphate -> ACP + 1,2-didodecanoyl-sn-glycerol 3-phosphate in the cytosol. 1-tetradecanoyl-sn-glycerol 3-phosphate O-acyltransferase (n-C12:0) (EC 2.3.1.51), no gene assigned.
- H2O + 1-dodecanoyl-sn-glycerol 3-phosphate -> H+ + Glycerol-3-phosphate + ddca in the cytosol. Lysophospholipase L1 (2-acylglycerophosphotidate, n-C12:0) (periplasm) (EC 3.1.1.5), no gene assigned.
- ATP + CoA + H+ + ddca -> PPi + AMP + Lauroyl-CoA in the cytosol. fatty-acid-CoA ligase (dodecanoate transport via vectoral Co-A coupling) (EC 6.2.1.3), no gene assigned.
- H2O + Glycerone-phosphate -> Phosphate + H+ + Glycerone in the cytosol. Glycerone phosphate phosphohydrolase (alkaline optimum) (EC 3.1.3.1), no gene assigned.
- 2 S + Dethiobiotin -> BIOT + H2S in the cytosol. Dethiobiotin:sulfur sulfurtransferase (EC 2.8.1.6), no gene assigned.
- 2 S-Adenosyl-L-methionine + 2 H2S + Protein N6-(octanoyl)lysine -> 2 L-Methionine + 2 5'-Deoxyadenosine + Protein N6-(lipoyl)lysine in the cytosol. protein N6-(octanoyl)lysine:sulfur sulfurtransferase (EC 2.8.1.8), no gene assigned.
- S-Adenosyl-L-methionine + Dihydroflavodoxin + [Formate C-acetyltransferase]-glycine <-> L-Methionine + 5'-Deoxyadenosine + Flavodoxin semiquinone + [Formate C-acetyltransferase]-glycin-2-yl radical in the cytosol. Formate acetyltransferase-glycine (EC 1.97.1.4), no gene assigned.
- NADH + Dulcose -> NAD + 3 H+ + Galactose in the cytosol. D-Galactose:NAD+ 1-oxidoreductase (EC 1.1.1.21), no gene assigned.
- beta D-Galactose <-> Galactose in the cytosol. aldose-1-epimerase (EC 5.1.3.3), no gene assigned.
- NADPH + Dulcose -> NADP + 3 H+ + Galactose in the cytosol. D-Galactose:NADP+ 1-oxidoreductase (EC 1.1.1.21), no gene assigned.
- H2O + sn-glycero-3-Phospho-1-inositol -> Glycerol-3-phosphate + L-Inositol in the cytosol. sn-Glycero-3-phospho-1-inositol glycerophosphohydrolase (EC 3.1.4.44, 3.1.4.46), no gene assigned.
- H2O + S-Ribosylhomocysteine -> D-Ribose + Homocysteine in the cytosol. S-(5-deoxy-D-ribos-5-yl)-L-homocysteine homocysteine-lyase (EC 4.4.1.21), no gene assigned.
- H2O + Nebularine <-> D-Ribose + Purine in the cytosol. N-D-ribosylpurine ribohydrolase (EC 3.2.2.1), no gene assigned.
- Phosphate + H+ + Nebularine <-> Purine + Ribose 1-phosphate in the cytosol. Purine nucleoside:orthophosphate ribosyltransferase (EC 2.4.2.1), no gene assigned.
- Phosphate + N-D-Ribosylpyrimidine <-> Pyrimidine + Ribose 1-phosphate in the cytosol. Pyrimidine-nucleoside:orthophosphate alpha-D-ribosyltransferase (EC 2.4.2.2), no gene assigned.
- Citrate <-> Isocitrate in the cytosol. citrate hydro-lyase (EC 4.2.1.3), no gene assigned.
- Putrescine + Carbamoylphosphate -> Phosphate + 2 H+ + N-Carbamoylputrescine in the cytosol. Carbamoyl-phosphate:putrescine carbamoyltransferase (EC 2.1.3.6), no gene assigned.
- CELB <-> D-Glucosyl-D-mannose in the cytosol. Cellobiose 2-epimerase (EC 5.1.3.11), no gene assigned.
- H2O + alpha-D-Glucuronoside -> Alcohol + Glucuronate in the cytosol. alpha-D-Glucosiduronate glucuronohydrolase (EC 3.2.1.139), no gene assigned.
- 2 H2O + 6 H+ + Bilirubin-bisglucuronoside + Donor <-> 2 Glucuronate + D-Urobilinogen + Oxidized donor in the cytosol. Bilirubin beta-diglucuronide glucuronosohydrolase (EC 1.-.-.-, 3.2.1.31), no gene assigned.
- H2O2 + Donor <-> 2 H2O + Oxidized donor in the cytosol. donor:hydrogen-peroxide oxidoreductase (EC 1.11.1.7, 1.11.1.16), no gene assigned.
- H2O + Lactose-6-phosphate -> Phosphate + H+ + LACT in the cytosol. Lactose 6-phosphate galactohydrolase (EC 3.2.1.23), no gene assigned.
- H2O + LACT -> D-Glucose + Galactose in the cytosol. Lactose galactohydrolase (EC 3.2.1.108, 3.2.1.23), no gene assigned.
- H2O + N-Acetyl-O-acetylneuraminate -> Acetate + H+ + Neu5Ac in the cytosol. N-Acyl-O-acetylneuraminate O-acetylesterase (EC 3.1.1.53), no gene assigned.
- ATP + Kanamycin A -> ADP + Kanamycin 3'-phosphate in the cytosol. ATP:kanamycin 3'-O-phosphotransferase (EC 2.7.1.95), no gene assigned.
- H2O + N-Sulfo-D-glucosamine -> Sulfate + GLUM in the cytosol. N-Sulfo-D-glucosamine sulfohydrolase (EC 3.10.1.1), no gene assigned.
- Succinyl-CoA + Meglutol <-> Succinate + HMG-CoA in the cytosol. succinyl-CoA:3-hydroxy-3-methylglutarate CoA-transferase (EC 2.8.3.13), no gene assigned.
- H2O + N-D-Ribosylpyrimidine -> H+ + D-Ribose + Pyrimidine in the cytosol. N-D-Ribosylpyrimidine ribohydrolase (EC 3.2.2.8), no gene assigned.
- ATP + Streptomycin -> PPi + 3''-Adenylylstreptomycin in the cytosol. ATP:streptomycin 3''-adenylyltransferase (EC 2.7.7.47), no gene assigned.
- NADH + H+ + 2-Oxopropanal -> NAD + Lactaldehyde in the cytosol. Lactaldehyde:NAD+ 1-oxidoreductase (EC 1.1.1.21), no gene assigned.
- NADPH + H+ + Lactaldehyde -> NADP + 1,2-Propanediol in the cytosol. Propane-1,2-diol:NAD+ 1-oxidoreductase (EC 1.1.1.21), no gene assigned.
- H2O + 3-Lysolecithin -> Carboxylic acid + H+ + Glycerophosphocholine in the cytosol. 2-Acyl-sn-glycero-3-phosphocholine acylhydrolase (EC 3.1.1.5), no gene assigned.
- H2O + Oleate -> (R)-10-Hydroxystearate in the cytosol. (R)-10-Hydroxystearate 10-hydro-lyase (EC 4.2.1.53), no gene assigned.
- H2O + D-O-Phosphoserine -> Phosphate + H+ + D-Serine in the cytosol. D-O-Phosphoserine phosphohydrolase (EC 3.1.3.3), no gene assigned.
- H2O + NAD + 2-Propyn-1-al -> NADH + 2 H+ + Propynoate in the cytosol. 2-Propyn-1-al:NAD+ oxidoreductase (EC 1.2.1.3), no gene assigned.
- dTDPglucose <-> dTDP-galactose in the cytosol. dTDPglucose 4-epimerase (EC 5.1.3.2), no gene assigned.
- 2-Oxo-3-hydroxyisovalerate -> ALCTT in the cytosol. 2-Acetolactate methylmutase (EC 5.4.99.3, 1.1.1.86), no gene assigned.
- H2O + 3'-Ribonucleotide -> Phosphate + H+ + Ribonucleoside in the cytosol. 3'-Ribonucleotide phosphohydrolase (EC 3.1.3.6), no gene assigned.
- (2R,3S)-2,3-Dimethylmalate <-> H2O + Dimethylmaleic acid in the cytosol. (2R,3S)-2,3-dimethylmalate hydro-lyase (dimethylmaleate-forming) (EC 4.2.1.85), no gene assigned.
- H2O + 2',3'-Cyclic nucleotide -> Nucleoside 3'-phosphate in the cytosol. Nucleoside-2',3'-cyclic-phosphate 3'-nucleotidohydrolase (EC 3.1.4.16), no gene assigned.
- H2O + Galactosylglycerol -> Glycerol + Galactose in the cytosol. Galactosylglycerol galactohydrolase (EC 3.2.1.23), no gene assigned.
- Glycerol -> H2O + Lactaldehyde in the cytosol. Glycerol hydro-lyase (EC 4.2.1.30), no gene assigned.
- ATP + Hygromycin B -> ADP + 7''-O-Phosphohygromycin in the cytosol. ATP:hygromycin-B 7''-O-phosphotransferase (EC 2.7.1.119), no gene assigned.
- H2O + Digalactosylceramide -> Galactose + Cerebroside in the cytosol. Digalactosylceramide galactohydrolase (EC 3.2.1.22), no gene assigned.
- H2O + N-Acetylmuramoyl-Ala <-> L-Alanine + N-Acetyl-D-muramoate in the cytosol. N-Acetylmuramoyl-Ala amidohydrolase (EC 3.5.1.28), no gene assigned.
- H2O + N-Acetylmuramoyl-Ala <-> L-Alanine + N-Acetylmuramate in the cytosol. N-Acetylmuramoyl-Ala amidohydrolase (EC 3.5.1.28), no gene assigned.
- H2O + 4-Methylumbelliferyl acetate -> Acetate + H+ + Hymecromone in the cytosol. 4-Methylumbelliferyl-acetate acylhydrolase (EC 3.1.1.56), no gene assigned.
- H2O + Globoside -> N-Acetyl-D-chondrosamine + Trihexosylceramide in the cytosol. Trihexosylceramide N-acetylhexosaminohydrolase (EC 3.2.1.52), no gene assigned.
- 3-Phospho-D-erythronate <-> H2O + Phosphoenol-4-deoxy-3-tetrulosonate in the cytosol. 3-Phospho-D-erythronate hydro-lyase (EC 4.2.1.11), no gene assigned.
- NADP + Phosphate + L-Glutamate1-semialdehyde <-> NADPH + L-Glutamyl 1-phosphate in the cytosol. (S)-4-Amino-5-oxopentanoate:NADP+ 5-oxidoreductase (EC 1.2.1.41), no gene assigned.
- H2O + 1-Alkenylglycerophosphocholine -> H+ + Glycerophosphocholine + Alkenate in the cytosol. 1-(1-Alkenyl)-sn-glycero-3-phosphocholine acylhydrolase (EC 3.1.1.5), no gene assigned.
- FADH2 + 3alpha,7alpha-Dihydroxy-5beta-cholest-24-enoyl-CoA -> FAD + 3alpha,7alpha-Dihydroxy-5beta-cholestanoyl-CoA in the cytosol. rxn03129 (EC 1.3.99.-), no gene assigned.
- FADH2 + 3alpha,7alpha,12alpha-Trihydroxy-5beta-cholest-24-enoyl-CoA -> FAD + 3alpha,7alpha,12alpha-Trihydroxy-5beta-cholestanoyl-CoA in the cytosol. rxn03148 (EC 1.3.99.-), no gene assigned.
- H2O + ATP + Selenomethionine <-> Phosphate + PPi + Se-Adenosylselenomethionine in the cytosol. ATP:L-methione S-adenosyltransferase (EC 2.5.1.6), no gene assigned.
- NADPH + H+ + GDP-4-oxo-L-rhamnose -> NADP + GDP-L-rhamnose in the cytosol. dTDP-6-deoxy-L-mannose:NADP+ 4-oxidoreductase (EC 1.1.1.133), no gene assigned.
- NAD + 5beta-Cholestane-3alpha,7alpha,26-triol <-> NADH + H+ + 3alpha,7alpha-Dihydroxy-5beta-cholestan-26-al in the cytosol. rxn03282 (EC 1.1.1.1), no gene assigned.
- H2O + NAD + 3alpha,7alpha-Dihydroxy-5beta-cholestan-26-al -> NADH + 2 H+ + 3alpha,7alpha-Dihydroxy-5beta-cholestanate in the cytosol. 3alpha,7alpha-Dihydroxy-5beta-cholestan-26-al:NAD+ oxidoreductase (EC 1.2.1.3), no gene assigned.
- H2O + Se-Adenosylselenohomocysteine <-> Adenosine + Selenohomocysteine in the cytosol. Se-Adenosylselenohomocysteine hydrolase (EC 3.3.1.1), no gene assigned.
- 2 H2O + 4 H+ + Bilirubin-bisglucuronoside -> 2 Glucuronate + D-Urobilinogen in the cytosol. Bilirubin beta-diglucuronide glucuronosohydrolase (EC 3.2.1.31), no gene assigned.
- ATP + NH3 + Undecaprenyl-diphospho-N-acetylmuramoyl--N-acetylglucosamine-L-ala-D-glu-meso-2-6-diaminopimeloyl-D-ala-D-ala -> ADP + Phosphate + H+ + Undecaprenyl-diphospho-N-acetylmuramoyl-(N-acetylglucosamine)-L-alanyl-D-glutaminyl-meso-2,6-diaminopimeloyl-D-alanyl-D-alanine in the cytosol. Undecaprenyl-diphospho-N-acetylmuramoyl-(N-acetylglucosamine)- (EC 6.3.1.2), no gene assigned.
- Undecaprenyl-diphospho-N-acetylmuramoyl-(N-acetylglucosamine)-L-alanyl-D-glutaminyl-meso-2,6-diaminopimeloyl-D-alanyl-D-alanine + 5 Glycyl-tRNA(Gly) -> 5 H+ + Undecaprenyl-diphospho-N-acetylmuramoyl-(N-acetylglucosamine)-L- alanyl-D-glutaminyl-meso-2,6-diaminopimeloyl-(glycyl)5-D-alanyl-D- alanine + 5 tRNA(Gly) in the cytosol. L-Alanyl-tRNA:UDP-N-acetylmuramoyl-L-alanyl-D-glutamyl-L-lysyl-D- (EC 2.3.2.10), no gene assigned.
- 4 H+ + Undecaprenyl-diphospho-N-acetylmuramoyl-(N-acetylglucosamine)-L- alanyl-D-isoglutaminyl-L-lysyl-(glycyl)5-D-alanyl-D-alanine + 5 tRNA(Gly) -> Undecaprenyl-diphospho-N-acetylmuramoyl-(N-acetylglucosamine)-L-alanyl-D-isoglutaminyl-L-lysyl-D-alanyl-D-alanine + 5 Glycyl-tRNA(Gly) in the cytosol. L-Alanyl-tRNA:UDP-N-acetylmuramoyl-L-alanyl-D-glutamyl-L-lysyl-D- (EC 2.3.2.10), no gene assigned.
- Undecaprenyl-diphospho-N-acetylmuramoyl-(N-acetylglucosamine)-L-alanyl-D-glutaminyl-L-lysyl-D-alanyl-D-alanine + 5 Glycyl-tRNA(Gly) -> 5 H+ + Undecaprenyl-diphospho-N-acetylmuramoyl-(N-acetylglucosamine)-L- alanyl-D-glutaminyl-L-lysyl-(glycyl)5-D-alanyl-D-alanine + 5 tRNA(Gly) in the cytosol. L-Alanyl-tRNA:UDP-N-acetylmuramoyl-L-alanyl-D-glutamyl-L-lysyl-D- (EC 2.3.2.10), no gene assigned.
- H2O + GA1 -> Galactose + GA2 in the cytosol. Gal-beta1->3GalNAc-beta1->4Gal-beta1->4Glc-beta1->1'Cer (EC 3.2.1.23), no gene assigned.
- H2O + GA2 -> N-Acetyl-D-chondrosamine + LacCer in the cytosol. beta-D-Galactosyl-1,4-beta-D-glucosylceramide (EC 3.2.1.52), no gene assigned.
- H2O + GQ1 -> Neu5Ac + GT1b in the cytosol. Acylneuraminyl hydrolase (EC 3.2.1.18), no gene assigned.
- H2O + GT1b -> Neu5Ac + GD1b in the cytosol. rxn03467 (EC 3.2.1.18), no gene assigned.
- trans-3-Chloro-2-propene-1-ol -> 2 H+ + 3-Chloroallyl aldehyde in the cytosol. rxn03548 (EC 1.1.1.1), no gene assigned.
- H2O + 3-Chloroallyl aldehyde -> 3 H+ + cis-3-Chloroacrylic acid in the cytosol. ADPglucose:sn-glycerol-3-phosphate 2-beta-D-glucosyltransferase (EC 1.2.1.3), no gene assigned.
- cis-3-Chloro-2-propene-1-ol -> 2 H+ + 3-Chloroallyl aldehyde in the cytosol. rxn03549 (EC 1.1.1.1), no gene assigned.
- Phosphate + H+ + Lacto-N-biose <-> N-Acetyl-D-glucosamine + D-Galactose 1-phosphate in the cytosol. beta-D-Galactopyranosyl-(13)-N-acetyl-D-hexosamine:phosphate (EC 2.4.1.211), no gene assigned.
- Isopentenyldiphosphate + all-trans-Hexaprenyl diphosphate -> PPi + all-trans-Heptaprenyl diphosphate in the cytosol. trans-hexaprenyltranstransferase (EC 2.5.1.30), no gene assigned.
- Isopentenyldiphosphate + all-trans-Heptaprenyl diphosphate -> PPi + Farnesylfarnesylgeraniol in the cytosol. rxn12008 (EC 2.5.1.-), no gene assigned.
- Isopentenyldiphosphate + Farnesylfarnesylgeraniol -> PPi + Solanesyl diphosphate in the cytosol. (E)-octaprenyl-diphosphate:isopentenyl-diphosphate (EC 2.5.1.11), no gene assigned.
- Isopentenyldiphosphate + Solanesyl diphosphate -> PPi + all trans Decaprenyl diphosphate in the cytosol. (E)-nonaprenyl-diphosphate:isopentenyl-diphosphatenonaprenyltranstransferase (EC 2.5.1.-), no gene assigned.
- Isopentenyldiphosphate + all trans Decaprenyl diphosphate -> PPi + Bactoprenyl diphosphate in the cytosol. di-trans,poly-cis-decaprenyl-diphosphate:isopentenyl-diphosphate (EC 2.5.1.31), no gene assigned.
- Undecaprenyl-diphospho-N-acetylmuramoyl--N-acetylglucosamine-L-ala-D-glu-meso-2-6-diaminopimeloyl-D-ala-D-ala + two linked disacharide pentapeptide murein units (uncrosslinked, middle of chain) <-> Bactoprenyl diphosphate + three linked disacharide pentapeptide murein units (uncrosslinked, middle of chain) in the cytosol. murein polymerizing transglycosylase 2 (three linked units), no gene assigned.
- three linked disacharide pentapeptide murein units (uncrosslinked, middle of chain) <-> 2 D-Alanine + three disacharide linked murein units (pentapeptide crosslinked tetrapeptide (A2pm->D-ala) tetrapeptide corsslinked tetrapeptide (A2pm->D-ala)) (middle of chain) in the cytosol. murein crosslinking transpeptidase 1A:(A2pm->D-ala) (periplasm), no gene assigned.
- H2O + two disacharide linked murein units, pentapeptide crosslinked tetrapeptide (A2pm->D-ala) (middle of chain) <-> D-Alanine + two disacharide linked murein units, tetrapeptide corsslinked tetrapeptide (A2pm->D-ala) (middle of chain) in the cytosol. murein D,D-carboxypeptidase (murein5px4p) (periplasm) (EC 3.4.16.4), no gene assigned.
- H2O + three disacharide linked murein units (pentapeptide crosslinked tetrapeptide (A2pm->D-ala) tetrapeptide corsslinked tetrapeptide (A2pm->D-ala)) (middle of chain) <-> D-Alanine + three disacharide linked murein units (tetrapeptide crosslinked tetrapeptide (A2pm->D-ala) & tetrapeptide corsslinked tetrapeptide (A2pm->D-ala)) (middle of chain) in the cytosol. murein D,D-carboxypeptidase (murein5px4px4p) (periplasm) (EC 3.4.16.4), no gene assigned.
- H2O + two linked disacharide pentapeptide murein units (uncrosslinked, middle of chain) <-> D-Alanine + two linked disacharide pentapeptide and tetrapeptide murein units (uncrosslinked, middle of chain) in the cytosol. murein D,D-carboxypeptidase (murein5p5p) (periplasm) (EC 3.4.16.4), no gene assigned.
- H2O + two linked disacharide pentapeptide and tetrapeptide murein units (uncrosslinked, middle of chain) <-> D-Alanine + two linked disacharide tetrapeptide murein units (uncrosslinked, middle of chain) in the cytosol. murein D,D-carboxypeptidase (murein5p4p) (periplasm) (EC 3.4.16.4), no gene assigned.
- H2O + two linked disacharide pentapeptide and tripeptide murein units (uncrosslinked, middle of chain) <-> D-Alanine + two linked disacharide tetrapeptide and tripeptide murein units (uncrosslinked, middle of chain) in the cytosol. murein D,D-carboxypeptidase (murein5p3p) (periplasm) (EC 3.4.16.4), no gene assigned.
- H2O + two linked disacharide tetrapeptide and tripeptide murein units (uncrosslinked, middle of chain) <-> D-Alanine + two linked disacharide tripeptide murein units (uncrosslinked, middle of chain) in the cytosol. murein L,D-carboxypeptidase (murein4p3p) (periplasm) (EC 3.4.17.13), no gene assigned.
- 45 ATP + 45 D-Alanine + Prenol-45n teichoic acid -> 45 PPi + 45 AMP + Prenol-45n teichoic acid-alanine substituted in the cytosol. D-alanine-poly(phosphoribitol) ligase (EC 6.1.1.13), no gene assigned.
- Prenol-45n teichoic acid-alanine substituted + Peptidoglycan polymer (n-1 subunits) -> Undecaprenylphosphate + glycerol teichoic acid (n=45), linked, D-ala substituted in the cytosol. Teichoic acid (D-alanine substituted) export (EC 3.6.3.40), no gene assigned.
- Undecaprenylphosphate + UDP-N-acetylmuramoyl-L-alanyl-D-glutamyl-L-lysyl-D-alanyl-D-alanine <-> UMP + N-acetylmuramoyl-L-alanyl-D-glutamyl-L-lysyl-D-alanyl-D-alanine-diphosphoundecaprenol in the cytosol. UDPMurAc(oyl-L-Ala-D-gamma-Glu-L-Lys-D-Ala-D-Ala):undecaprenyl- (EC 2.7.8.13), no gene assigned.
- UDP-N-acetylglucosamine + N-acetylmuramoyl-L-alanyl-D-glutamyl-L-lysyl-D-alanyl-D-alanine-diphosphoundecaprenol <-> UDP + Undecaprenyl-diphospho-N-acetylmuramoyl-(N-acetylglucosamine)-L-alanyl-D-glutamyl-L-lysyl-D-alanyl-D-alanine in the cytosol. UDP-N-acetylglucosamine-N-acetylmuramyl-(pentapeptide)pyrophosphoryl-undecaprenol N-acetylglucosamine transferase (EC 2.4.1.227), no gene assigned.
- ATP + NH3 + Undecaprenyl-diphospho-N-acetylmuramoyl-(N-acetylglucosamine)-L-alanyl-D-glutamyl-L-lysyl-D-alanyl-D-alanine -> ADP + Phosphate + H+ + Undecaprenyl-diphospho-N-acetylmuramoyl-(N-acetylglucosamine)-L-alanyl-D-glutaminyl-L-lysyl-D-alanyl-D-alanine in the cytosol. Undecaprenyl-diphospho-N-acetylmuramoyl-(N-acetylglucosamine)- (EC 6.3.1.2), no gene assigned.
- H2O + two disacharide linked murein units, pentapeptide crosslinked tetrapeptide (A2pm->D-ala) (middle of chain) <-> two linked disacharide pentapeptide and tetrapeptide murein units (uncrosslinked, middle of chain) in the cytosol. murein D,D-endopeptidase (murein5px4p) (periplasm), no gene assigned.
- NADP + (S)-3-Sulfolactate <-> NADPH + H+ + 3-Sulfopyruvate in the cytosol. (R)-2-Hydroxyacid:NADP+ oxidoreductase (EC 1.1.1.272), no gene assigned.
- NADPH + H+ + GDP-4-keto-6-L-deoxygalactose -> NADP + GDP-L-fucose in the cytosol. rxn04866 (EC 1.1.1.271), no gene assigned.
- NADH + H+ + L-Sorbose -> NAD + L-Iditol in the cytosol. L-iditol:NAD+ 2-oxidoreductase (EC 1.1.1.14), no gene assigned.
- NADPH + H+ + CoA-disulfide -> NADP + 2 CoA in the cytosol. CoA:NADP+ oxidoreductase (EC 1.8.1.14), no gene assigned.
- H2O + 5'-Ribonucleotide -> Phosphate + H+ + Ribonucleoside in the cytosol. 5'-ribonucleotide phosphohydrolase (EC 3.1.3.5), no gene assigned.
- ATP + CoA + H+ + fa1 -> PPi + AMP + fa1coa in the cytosol. FACOAL140(ISO) (EC 6.2.1.3), no gene assigned.
- ATP + CoA + H+ + fa4 -> PPi + AMP + fa4coa in the cytosol. FACOAL150(anteiso) (EC 6.2.1.3), no gene assigned.
- ATP + CoA + H+ + fa3 -> PPi + AMP + fa3coa in the cytosol. FACOAL150(ISO) (EC 6.2.1.3), no gene assigned.
- ATP + CoA + H+ + fa6 -> PPi + AMP + fa6coa in the cytosol. FACOAL160(ISO) (EC 6.2.1.3), no gene assigned.
- ATP + CoA + H+ + fa12 -> PPi + AMP + fa12coa in the cytosol. FACOAL170(anteiso) (EC 6.2.1.3), no gene assigned.
- ATP + CoA + H+ + fa11 -> PPi + AMP + fa11coa in the cytosol. FACOAL170(ISO) (EC 6.2.1.3), no gene assigned.
- H2O2 + 2 Cl- + 2 RH <-> 2 H2O + 2 RCl in the cytosol. Chloride:hydrogen-peroxide oxidoreductase (EC 1.11.1.10), no gene assigned.
- H2O + Dinucleotide -> 2 Mononucleotide in the cytosol. Dinucleotide nucleotidohydrolase (EC 3.6.1.9), no gene assigned.
- H2O + NAD + RCHO -> NADH + Carboxylic acid + 2 H+ in the cytosol. Aldehyde:NAD+ oxidoreductase (EC 1.2.1.3), no gene assigned.
- H2O + 3-Acylpyruvate -> Pyruvate + Carboxylic acid + H+ in the cytosol. 3-Acylpyruvate acylhydrolase (EC 3.7.1.5), no gene assigned.
- NADH + H+ + Ketone -> NAD + Secondary alcohol in the cytosol. Secondary_alcohol:NAD+ oxidoreductase (EC 1.1.1.1), no gene assigned.
- NADPH + H+ + RCHO -> NADP + 1-Alcohol in the cytosol. primary_alcohol:NADP+ oxidoreductase (EC 1.1.1.2, 1.1.1.71), no gene assigned.
- H2O + 1-Haloalkane <-> H+ + 1-Alcohol + Halide in the cytosol. 1-Haloalkane halidohydrolase (EC 3.8.1.5), no gene assigned.
- H2O + (S)-2-Haloacid <-> 2 H+ + Halide + (R)-2-Hydroxyacid in the cytosol. (S)-2-haloacid halidohydrolase (EC 3.8.1.2, 3.8.1.10), no gene assigned.
- H2O + Phosphate monoester -> Phosphate + Alcohol + H+ in the cytosol. Orthophosphoric-monoester phosphohydrolase (alkaline optimum) (EC 3.1.3.1, 3.1.3.2), no gene assigned.
- H2O + Carboxylic ester -> Carboxylic acid + Alcohol + H+ in the cytosol. Carboxylic-ester hydrolase (EC 3.1.1.1), no gene assigned.
- 2 S-Adenosyl-L-methionine + S + Dethiobiotin -> 2 L-Methionine + BIOT + 2 5'-Deoxyadenosine in the cytosol. Dethiobiotin:sulfur sulfurtransferase (EC 2.8.1.6), no gene assigned.
- 2 NADH + H+ + L-Histidine -> H2O + 2 NAD + L-Histidinal in the cytosol. L-Histidinal:NAD+ oxidoreductase (EC 1.1.1.23), no gene assigned.
- H2O + N-Acyl-L-amino acid -> Carboxylic acid + H+ + L-Amino acid in the cytosol. N-Acyl-L-amino-acid amidohydrolase (EC 3.5.1.14), no gene assigned.
- 2 H2O + Lecithin -> 2 Carboxylic acid + 2 H+ + Glycerophosphocholine in the cytosol. 2-Lysophosphatidylcholine acylhydrolase (EC 3.1.1.5), no gene assigned.
- O2 + (S)-2-Hydroxyacid -> H2O2 + 2-Oxo acid in the cytosol. (S)-2-Hydroxy-acid:oxygen 2-oxidoreductase (EC 1.1.3.15), no gene assigned.
- NADH + NH3 + 2-Oxo acid -> H2O + NAD + alpha-Amino acid in the cytosol. rxn05778 (EC 1.4.1.1, 1.4.1.2, 1.4.1.3, 1.4.1.4, 1.4.1.5, 1.4.1.7, 1.4.1.8, 1.4.1.9, 1.4.1.10, 1.4.1.12, 1.4.1.15, 1.4.1.19, 1.4.1.20), no gene assigned.
- NADPH + NH3 + 2-Oxo acid -> H2O + NADP + alpha-Amino acid in the cytosol. rxn05779 (EC 1.4.1.1, 1.4.1.2, 1.4.1.3, 1.4.1.4, 1.4.1.5, 1.4.1.7, 1.4.1.8, 1.4.1.9, 1.4.1.10, 1.4.1.12, 1.4.1.15, 1.4.1.19, 1.4.1.20), no gene assigned.
- H2O + Triglyceride -> Carboxylic acid + H+ + 1,2-Diacyl-sn-glycerol in the cytosol. triacylglycerol acylhydrolase (EC 3.1.1.3, 3.1.1.34, 3.1.1.79), no gene assigned.
- H2O + 1,2-Diacyl-sn-glycerol -> Carboxylic acid + H+ + 2-Glyceride in the cytosol. 1,2-Diacyl-sn-glycerol acylhydrolase (EC 3.1.1.3), no gene assigned.
- NADH + H+ + trans-2,3-Dehydroacyl-[acyl-carrier protein] -> NAD + Acyl-[acyl-carrier protein] in the cytosol. acyl-[acyl-carrier-protein]:NAD+ oxidoreductase (EC 1.3.1.9), no gene assigned.
- NADPH + H+ + trans-2,3-Dehydroacyl-[acyl-carrier protein] -> NADP + Acyl-[acyl-carrier protein] in the cytosol. Acyl-[acyl-carrier protein]:NADP+ oxidoreductase (A-specific) (EC 1.3.1.10, 1.3.1.39), no gene assigned.
- NADH + H+ + Q -> NAD + QH2 in the cytosol. NADH:ubiquinone oxidoreductase (EC 1.6.5.3), no gene assigned.
- ADP + H+ + Protein N-pros-phosphohistidine -> ATP + Protein histidine in the cytosol. ATP:protein-L-histidine N(pi)-phosphotransferase (EC 2.7.13.1), no gene assigned.
- S-Adenosyl-L-methionine + DNA adenine -> S-Adenosyl-homocysteine + H+ + DNA 6-methylaminopurine in the cytosol. rxn06285 (EC 2.1.1.72), no gene assigned.
- S-Adenosyl-L-methionine + DNA cytosine -> S-Adenosyl-homocysteine + H+ + DNA N4-methylcytosine in the cytosol. S-Adenosyl-L-methionine:DNA-cytosine N-methyltransferase (EC 2.1.1.113), no gene assigned.
- tRNA uridine -> tRNA pseudouridine in the cytosol. tRNA-uridine uracilmutase (EC 5.4.99.12), no gene assigned.
- H2O + alpha-L-Fucoside -> Alcohol + L-Fucose in the cytosol. alpha-L-fucoside fucohydrolase (EC 3.2.1.51), no gene assigned.
- (R)-3-Hydroxyacyl-CoA <-> H2O + cis-2,3-Dehydroacyl-CoA in the cytosol. (3R)-3-Hydroxyacyl-CoA hydro-lyase (EC 4.2.1.17), no gene assigned.
- S-Adenosyl-L-methionine + Phospholipid olefinic fatty acid -> S-Adenosyl-homocysteine + H+ + Phospholipid cyclopropane fatty acid in the cytosol. S-Adenosyl-L-methionine:unsaturated-phospholipid methyltransferase (EC 2.1.1.79), no gene assigned.
- H2O + GM3 -> Neu5Ac + LacCer in the cytosol. rxn06394 (EC 3.2.1.18), no gene assigned.
- Base Q + tRNA guanine -> H+ + Guanine + tRNA queuine in the cytosol. tRNA-guanine:queuine tRNA-ribosyltransferase (EC 2.4.2.29), no gene assigned.
- H2O + Monocarboxylic acid amide -> NH3 + Carboxylic acid in the cytosol. Monocarboxylic acid amide amidohydrolase (EC 3.5.1.4), no gene assigned.
- UDP-glucose + (Glycerophosphate)n <-> UDP + alpha-D-Glucosylpoly(glycerol phosphate) in the cytosol. UDPglucose:poly(glycerol-phosphate) alpha-D-glucosyltransferase (EC 2.4.1.52), no gene assigned.
- H2O + S-(2-Hydroxyacyl)glutathione -> GSH + 2-Hydroxy carboxylate in the cytosol. S-(2-Hydroxyacyl)glutathione hydrolase (EC 3.1.2.6), no gene assigned.
- H2O + N-Substituted aminoacyl-tRNA -> H+ + tRNA + N-Substituted amino acid in the cytosol. Aminoacyl-tRNA aminoacylhydrolase (EC 3.1.1.29), no gene assigned.
- H2O + DGDG -> Galactose + MGDG in the cytosol. Digalactosyl-diacylglycerol galactohydrolase (EC 3.2.1.22), no gene assigned.
- H2O + GD1a -> Neu5Ac + GM1 in the cytosol. rxn06760 (EC 3.2.1.18), no gene assigned.
- H2O + GM1 -> Galactose + GM2 in the cytosol. D-Galactosyl-N-acetyl-D-galactosaminyl-(N-acetylneuraminyl)-D- (EC 3.2.1.23), no gene assigned.
- H2O + GM2 -> Neu5Ac + GA2 in the cytosol. rxn06752 (EC 3.2.1.18), no gene assigned.
- H2O + Cyanoglycoside -> D-Glucose + Cyanohydrin in the cytosol. Cyanoglycoside glucohydrolase (EC 3.2.1.21), no gene assigned.
- cis-3-Chloro-2-propene-1-ol -> 2 H+ + cis-3-Chloroallyl aldehyde in the cytosol. rxn06889 (EC 1.1.1.1), no gene assigned.
- H2O + Formyl-L-methionyl peptide <-> Formate + H+ + Methionyl peptide in the cytosol. Formyl-L-methionyl peptide amidohydrolase (EC 3.5.1.88), no gene assigned.
- 2 H+ + O2- + Reduced rubredoxin <-> H2O2 + Oxidized rubredoxin in the cytosol. rubredoxin:superoxide oxidoreductase (EC 1.15.1.2), no gene assigned.
- H2O + Amide -> NH3 + Carboxylic acid in the cytosol. rxn07056 (EC 3.5.1.1, 3.5.1.2, 3.5.1.3, 3.5.1.4, 3.5.1.5, 3.5.1.6, 3.5.1.12, 3.5.1.19, 3.5.1.20, 3.5.1.29, 3.5.1.30, 3.5.1.35, 3.5.1.38, 3.5.1.42, 3.5.1.43, 3.5.1.44), no gene assigned.
- 2 GTP <-> 2 PPi + cdiGMP in the cytosol. rxn07846 (EC 4.6.1.-), no gene assigned.
- H2O + cdiGMP <-> 5'-Phosphoguanylyl(3'->5')guanosine in the cytosol. cyclic bis(3->5')diguanylate 3-guanylylhydrolase (EC 3.1.4.52), no gene assigned.
- NADPH + H+ + 3-oxo-cis-dodec-5-enoyl-[acyl-carrier protein] -> NADP + (R)-3-hydroxy-cis-dodec-5-enoyl-[acyl-carrier protein] in the cytosol. 3-oxoacyl-[acyl-carrier-protein] reductase (n-C12:1) (EC 1.1.1.100), no gene assigned.
- NADPH + H+ + 3-oxo-cis-myristol-7-eoyl-[acyl-carrier protein] -> NADP + (R)-3-hydroxy-cis-myristol-7-eoyl-[acyl-carrier protein] in the cytosol. 3-oxoacyl-[acyl-carrier-protein] reductase (n-C14:1) (EC 1.1.1.100), no gene assigned.
- NADPH + H+ + 3-oxo-cis-palm-9-eoyl-[acyl-carrier protein] -> NADP + (R)-3-hydroxy-cis-palm-9-eoyl-[acyl-carrier protein] in the cytosol. 3-oxoacyl-[acyl-carrier-protein] reductase (n-C16:1) (EC 1.1.1.100), no gene assigned.
- NADPH + H+ + 3-Oxooctadecanoyl-[acyl-carrier protein] -> NADP + R-3-Hydroxyoctadecanoyl-acyl-carrierprotein- in the cytosol. 3-oxoacyl-[acyl-carrier-protein] reductase (n-C18:0) (EC 1.1.1.100), no gene assigned.
- NADPH + H+ + 3-oxo-cis-vacc-11-enoyl-[acyl-carrier protein] -> NADP + (R)-3-hydroxy-cis-vacc-11-enoyl-[acyl-carrier protein] in the cytosol. 3-oxoacyl-[acyl-carrier-protein] reductase (n-C18:1) (EC 1.1.1.100), no gene assigned.
- NADPH + H+ + Acetoacetyl-ACP -> NADP + (R)-3-Hydroxyacyl-[acyl-carrier protein] in the cytosol. 3-oxoacyl-[acyl-carrier-protein] reductase (n-C4:0) (EC 1.1.1.100), no gene assigned.
- H2O + Arbutin-6P -> D-glucose-6-phosphate + Quinol in the cytosol. Arbutin 6-phosphate glucohydrolase (EC 3.2.1.86), no gene assigned.
- S-Adenosyl-L-methionine + S + Dethiobiotin -> L-Methionine + H+ + BIOT + 5'-Deoxyadenosine in the cytosol. Biotin synthase (EC 2.8.1.6), no gene assigned.
- 2 S-Adenosyl-L-methionine + Phosphatidylglycerol dihexadec-9-enoyl -> 2 S-Adenosyl-homocysteine + 2 H+ + cyclopropane phosphatidylglycerol dihexadec-9,10-cyclo-anoyl in the cytosol. cyclopropane fatty acid synthase (Phosphatidylglycerol, n-C16:0) (EC 2.1.1.79), no gene assigned.
- 2 S-Adenosyl-L-methionine + Phosphatidylglycerol dioctadec-11-enoyl -> 2 S-Adenosyl-homocysteine + 2 H+ + cyclopropane phosphatidylglycerol dioctadec-11,12-cyclo-anoyl in the cytosol. cyclopropane fatty acid synthase (Phosphatidylglycerol, n-C18:0) (EC 2.1.1.79), no gene assigned.
- ATP + 1,2-Diacyl-sn-glycerol didodecanoyl -> ADP + 1,2-didodecanoyl-sn-glycerol 3-phosphate in the cytosol. diacylglycerol kinase (n-C12:0) (EC 2.7.1.107), no gene assigned.
- ATP + 1,2-Diacyl-sn-glycerol ditetradecanoyl -> ADP + 1,2-ditetradecanoyl-sn-glycerol 3-phosphate in the cytosol. diacylglycerol kinase (n-C14:0) (EC 2.7.1.107), no gene assigned.
- ATP + 1,2-Diacyl-sn-glycerol ditetradec-7-enoyl -> ADP + 1,2-ditetradec-7-enoyl-sn-glycerol 3-phosphate in the cytosol. diacylglycerol kinase (n-C14:1) (EC 2.7.1.107), no gene assigned.